A KEGG organism pathway
Organism: Bradyrhizobium roseum (Prokaryotes > Bacteria > Alphaproteobacteria > Bradyrhizobium)
The steps and any description are KEGG's general ones. This genome's genes are matched to them by orthology.
Only part of this genome's gene assignments is listed here.

[Reactions]
Glycerone phosphate => D-Glyceraldehyde 3-phosphate. D-Glyceraldehyde 3-phosphate <=> Glycerone phosphate (R01015, EC 5.3.1.1). Catalysed by triosephosphate isomerase (TIM): tpiA (QUH67_16890).

Name of this pathway: Inositol phosphate metabolism - Bradyrhizobium roseum
KEGG pathway bros00562
Class: Metabolism > Carbohydrate metabolism
